L-cysteine biosynthesis in Brachybacterium alimentarium

Class: Amino-acid biosynthesis. Proteins placed by automatic annotation (unreviewed entries).

Sub-pathway: L-cysteine from L-serine
Step 1 of 2: serine O-acetyltransferase (EC 2.3.1.30). Genes: cysE (CIK66_07650, A0A2A3YK73)
  L-serine + acetyl-CoA = O-acetyl-L-serine + CoA [RHEA:24560]
